1 2 Propanediol Catabolism in Atopobium fossor DSM 15642
Subsystem of EMBL GEMs Atopobium fossor DSM 15642, a genome-scale metabolic model of Atopobium fossor DSM 15642. It holds 3 reactions.
The model file names no subsystems; reactions are grouped by the subsystem or pathway that their identifiers have in BiGG, VMH, KEGG or MetaCyc, so a group may be only a fragment of its pathway.

1. R Propane 1 2 diol dehydratase (12PPDRDH)
   (R)-Propane-1,2-diol => H2O + Propanal  (cytosol)

2. Alcohol dehydrogenase Propanal (ALCD3ir), EC 1.1.1.202
   H+ + NADH + Propanal <=> NAD+ + 1-Propanol  (cytosol)

3. Methylmalonate-semialdehyde dehydrogenase (propanol) (MMSAD2), EC 1.2.1.87
   CoA + NAD+ + Propanal <=> H+ + NADH + Propanoyl-CoA  (cytosol)